# Cutin, suberine and wax biosynthesis - Acinetobacter schindleri
KEGG pathway asj00073
Organism: Acinetobacter schindleri (Prokaryotes > Bacteria > other Gammaproteobacteria > Acinetobacter)
Projected from a reference pathway through KEGG orthologs, so not all of it need apply to this organism.
Only part of this genome's gene assignments is listed here.
Class: Metabolism > Lipid metabolism

[Reactions]
* Long-chain acyl-CoA => Long-chain aldehyde. Long-chain aldehyde + CoA + NADP+ <=> Long-chain acyl-CoA + NADPH + H+ (R02620, EC 1.2.1.-). Catalysed by fatty acyl-CoA reductase: AsACE_CH02621.
